# Efferocytosis - Trifolium pratense (red clover)
KEGG pathway tpra04148
Organism: Trifolium pratense (red clover) (Eukaryotes > Plants > Eudicots > Pea family)
Projected from a reference pathway through KEGG orthologs, so not all of it need apply to this organism.
Class: Cellular Processes > Transport and catabolism

[Interactions and regulation (reference wiring, genes placed by orthology)]
  123888613 [DRS2] group (123888613 [DRS2], 123892862 [DRS2], 123894495 [DRS2], 123895349 [DRS2], 123906963 [DRS2], 123916846 [DRS2]) binds 123896688 [TMEM30]/123896756 [TMEM30].
  123888613 [DRS2] group changes state to Phosphatidylserine.
  123884708 [MAP2K1] phosphorylates 123921898 [ERK].
  123921898 [ERK] indirectly induces expression of 123894275 [ATP2A].
  123921422 [RAB5A] binds 123923889 [VPS3] group (123923889 [VPS3], 123885786 [VPS8], 123897831 [VPS11], 123917246 [VPS16], 123907532 [VPS18], 123919800 [VPS33A]).
  S-Adenosyl-L-methionine activates 123890923 [DNMT3].
  123890923 [DNMT3] indirectly inhibits 123923990 [DUSP2S].
  123923990 [DUSP2S] inhibits 123921898 [ERK].
  123882866 [PQLC2] group (123882866 [PQLC2], 123888585 [PQLC2], 123892672 [PQLC2], 123908308 [PQLC2], 123923060 [PQLC2]) changes state to L-Arginine.
  123897831 [VPS11] group (123897831 [VPS11], 123917246 [VPS16], 123907532 [VPS18], 123919800 [VPS33A], 123881966 [VPS39], 123920625 [VPS41]) binds 123921647 [RAB7A].

[Genes]
  123889297: cytochrome b-c1 complex subunit Rieske-4, mitochondrial-like [K00411; EC 7.1.1.8]
  123891380: triacylglycerol lipase 2 [K01052; EC 3.1.1.13]
  123892732: triacylglycerol lipase 2-like [K01052; EC 3.1.1.13]
  123902789: triacylglycerol lipase 1 isoform X1 [K01052; EC 3.1.1.13]
  123920248: arginase 1, mitochondrial [K01476; EC 3.5.3.1]
  123920249: arginase, mitochondrial [K01476; EC 3.5.3.1]
  123899312: ornithine decarboxylase-like [K01581; EC 4.1.1.17]
  123923630: ornithine decarboxylase-like [K01581; EC 4.1.1.17]
  123923631: ornithine decarboxylase-like [K01581; EC 4.1.1.17]
  123884708: mitogen-activated protein kinase kinase 6 [K04368; EC 2.7.12.2]
  123921898: mitogen-activated protein kinase homolog NTF6-like [K04371; EC 2.7.11.24]
  123882376: rac-like GTP-binding protein RHO1 [K04392]
  123897420: rac-like GTP-binding protein RAC2 [K04392]
  123897444: rac-like GTP-binding protein RAC2 [K04392]
  123923990: protein-tyrosine-phosphatase IBR5 [K04459; EC 3.1.3.16, 3.1.3.48]
  123905546: sphingosine kinase 1 isoform X1 [K04718; EC 2.7.1.91]
  123894275: calcium-transporting ATPase 3, endoplasmic reticulum-type [K05853; EC 7.2.2.10]
  123921422: ras-related protein RHN1-like [K07887]
  123921647: ras-related protein Rab7 [K07897; EC 3.6.5.2]
  123888613: phospholipid-transporting ATPase 1-like [K14802; EC 7.6.2.1]
  123892862: phospholipid-transporting ATPase 1-like [K14802; EC 7.6.2.1]
  123894495: phospholipid-transporting ATPase 1 [K14802; EC 7.6.2.1]
  123895349: phospholipid-transporting ATPase 3-like isoform X1 [K14802; EC 7.6.2.1]
  123906963: phospholipid-transporting ATPase 3-like isoform X1 [K14802; EC 7.6.2.1]
  123916846: phospholipid-transporting ATPase 1-like [K14802; EC 7.6.2.1]
  123890923: PWWP domain-containing protein 1-like [K17398; EC 2.1.1.37]
  123923889: vacuolar protein sorting-associated protein 3 [K20177]
  123885786: vacuolar protein sorting-associated protein 8 [K20178]
  123897831: vacuolar protein sorting-associated protein 11 [K20179]
  123917246: protein VACUOLELESS1-like [K20180]
  123907532: vacuolar protein sorting-associated protein 18 [K20181]
  123919800: vacuolar protein sorting-associated protein 33A [K20182]
  123881966: vacuolar sorting protein 39-like [K20183]
  123920625: vacuolar protein sorting-associated protein 41 [K20184]
  123882866: uncharacterized protein LOC123882866 [K23678]
  123888585: lysosomal amino acid transporter 1-like isoform X1 [K23678]
  123892672: probable vacuolar amino acid transporter YPQ3 isoform X1 [K23678]
  123908308: seven transmembrane protein 1-like [K23678]
  123923060: lysosomal amino acid transporter 1-like isoform X1 [K23678]
  123896688: ALA-interacting subunit 1-like [K26935]
  123896756: ALA-interacting subunit 3-like [K26935]
